Pathway: Cobalamin transport and metabolism - Duncaniella sp. B8
KEGG pathway dun04980
Organism: Duncaniella sp. B8 (Prokaryotes > Bacteria > Bacteroidota > Duncaniella)
Genes are placed on KEGG's reference pathway by orthology. The organism may not use every step.
Class: Organismal Systems > Digestive system

Interactions and regulation (reference wiring, genes placed by orthology)
  Key: -> activation, -| inhibition, => induced expression, =| repressed expression, --- binding, -+- dissociation, ..> indirect effect, -/- lost interaction, ... state change.
  FDZ78_06315 [MMAB] -> Cob(II)alamin (binding/association)
  Cobamide coenzyme -> mutA/scpA
  Cobamide coenzyme --- meaB
  meaB --- mutA/scpA

Genes
  FDZ78_06315: cob(I)yrinic acid a,c-diamide adenosyltransferase [K00798; EC 2.5.1.17]
  meaB (FDZ78_05300): methylmalonyl Co-A mutase-associated GTPase MeaB [K07588; EC 3.6.5.-]
  mutA (FDZ78_10160): methylmalonyl-CoA mutase small subunit [K01847; EC 5.4.99.2]
  scpA (FDZ78_10165): methylmalonyl-CoA mutase [K01847; EC 5.4.99.2]
  metH (FDZ78_07370): methionine synthase [K00548; EC 2.1.1.13]
